Organism: Jatropha curcas

Inferred computationally, by protein orthology, from the curated rice pathway; names of forms and residue numbers follow that pathway's proteins.

Steps (the source gives no order):

Step 1: Formation of L-Asn catalyzed by asparagine synthase
Inputs: L-Gln + L-Asp + ATP + H2O
Outputs: PPi + L-Glu + L-Asn + AMP
Location: cytosol
Catalyst: asparagine synthetase, asparagine synthase (glutamine-hydrolyzing) activity (EC 6.3.5.4)
Where:
  L-Gln = L-glutamine zwitterion
  L-Asp = L-aspartate(1-)
  L-Glu = L-glutamate(1-)
  L-Asn = L-asparagine zwitterion
  asparagine synthetase = any of Homologues of asparagine synthetase, Homologues of asparagine synthase family protein
  Homologues of asparagine synthetase = any of JcCA0151491.20, JcCB0125201.10
  Homologues of asparagine synthase family protein = any of JcCA0135781.10, JcCA0289001.10
Follows, from another pathway: Aspartate aminotransferase

Step 2: Aspartate--ammonia ligase
Inputs: L-Asp + NH3 + ATP
Outputs: PPi + L-Asn + AMP
Location: cytosol
Catalyst: asparagine synthetase, aspartate-ammonia ligase activity (EC 6.3.1.1)

Members (4): JcCA0135781.10, JcCA0151491.20, JcCA0289001.10, JcCB0125201.10

Name of the pathway: Asparagine biosynthesis III
Plant Reactome R-JCU-1119354; GO: L-asparagine biosynthetic process (GO:0070981)

Part of: Amino acid biosynthesis